A KEGG organism pathway
Organism: Dickeya solani IPO 2222 (Prokaryotes > Bacteria > Enterobacteria > Dickeya)
Genes are placed on KEGG's reference pathway by orthology. The organism may not use every step.

## Reaction sequence 1
1. Pyruvate => (S)-2-Acetolactate. (S)-2-Acetolactate + CO2 <=> 2 Pyruvate (R00226, EC 2.2.1.6). Catalysed by acetolactate synthase I/II/III large subunit: A4U42_05565, A4U42_05630, A4U42_07745, A4U42_12465; acetolactate synthase I/III small subunit: ilvH (A4U42_05560), A4U42_05635; acetolactate synthase II small subunit: ilvM (A4U42_07740).
2. (S)-2-Acetolactate <=> 3-Hydroxy-3-methyl-2-oxobutanoic acid (R05071, EC 1.1.1.86). Catalysed by ketol-acid reductoisomerase: A4U42_07705.
3. 3-Hydroxy-3-methyl-2-oxobutanoic acid <=> (R)-2,3-Dihydroxy-3-methylbutanoate. (R)-2,3-Dihydroxy-3-methylbutanoate + NADP+ <=> 3-Hydroxy-3-methyl-2-oxobutanoic acid + NADPH + H+ (R04440, EC 1.1.1.86). Catalysed by ketol-acid reductoisomerase: A4U42_07705.
  Alternative to steps 2-3: (S)-2-Acetolactate => (R)-2,3-Dihydroxy-3-methylbutanoate. (R)-2,3-Dihydroxy-3-methylbutanoate + NADP+ <=> (S)-2-Acetolactate + NADPH + H+ (R04439, EC 1.1.1.86). Catalysed by ketol-acid reductoisomerase: A4U42_07705.
4. (R)-2,3-Dihydroxy-3-methylbutanoate => 3-Methyl-2-oxobutanoic acid. (R)-2,3-Dihydroxy-3-methylbutanoate <=> 3-Methyl-2-oxobutanoic acid + H2O (R04441, EC 4.2.1.9). Catalysed by dihydroxy-acid dehydratase: A4U42_07730.
5. 3-Methyl-2-oxobutanoic acid => L-Valine. L-Valine + 2-Oxoglutarate <=> 3-Methyl-2-oxobutanoic acid + L-Glutamate (R01214, EC 2.6.1.42). Catalysed by branched-chain amino acid aminotransferase: A4U42_07735, A4U42_20760.
6. New starting compound: 2-Oxobutanoate => (S)-2-Aceto-2-hydroxybutanoate. Pyruvate + 2-Oxobutanoate <=> (S)-2-Aceto-2-hydroxybutanoate + CO2 (R08648, EC 2.2.1.6). Catalysed by acetolactate synthase I/II/III large subunit: A4U42_05565, A4U42_05630, A4U42_07745, A4U42_12465; acetolactate synthase I/III small subunit: ilvH, A4U42_05635; acetolactate synthase II small subunit: ilvM.
7. (S)-2-Aceto-2-hydroxybutanoate <=> (R)-3-Hydroxy-3-methyl-2-oxopentanoate (R05069, EC 1.1.1.86). Catalysed by ketol-acid reductoisomerase: A4U42_07705.
8. (R)-3-Hydroxy-3-methyl-2-oxopentanoate <=> (R)-2,3-Dihydroxy-3-methylpentanoate. (R)-2,3-Dihydroxy-3-methylpentanoate + NADP+ <=> (R)-3-Hydroxy-3-methyl-2-oxopentanoate + NADPH + H+ (R05068, EC 1.1.1.86). Catalysed by ketol-acid reductoisomerase: A4U42_07705.
9. (R)-2,3-Dihydroxy-3-methylpentanoate => (S)-3-Methyl-2-oxopentanoic acid. (R)-2,3-Dihydroxy-3-methylpentanoate <=> (S)-3-Methyl-2-oxopentanoic acid + H2O (R05070, EC 4.2.1.9). Catalysed by dihydroxy-acid dehydratase: A4U42_07730.
10. (S)-3-Methyl-2-oxopentanoic acid => L-Isoleucine. L-Isoleucine + 2-Oxoglutarate <=> (S)-3-Methyl-2-oxopentanoic acid + L-Glutamate (R02199, EC 2.6.1.42). Catalysed by branched-chain amino acid aminotransferase: A4U42_07735, A4U42_20760.

## Reaction sequence 2
1. 3-Methyl-2-oxobutanoic acid + Acetyl-CoA => alpha-Isopropylmalate. alpha-Isopropylmalate + CoA <=> Acetyl-CoA + 3-Methyl-2-oxobutanoic acid + H2O (R01213, EC 2.3.3.13). Catalysed by 2-isopropylmalate synthase: A4U42_05575.
2. alpha-Isopropylmalate <=> (2R,3S)-3-Isopropylmalate. alpha-Isopropylmalate <=> 2-Isopropylmaleate + H2O (R03968, EC 4.2.1.33). Catalysed by 3-isopropylmalate/(R)-2-methylmalate dehydratase large subunit: A4U42_05585; 3-isopropylmalate/(R)-2-methylmalate dehydratase small subunit: leuD (A4U42_05590). Then: (2R,3S)-3-Isopropylmalate <=> 2-Isopropylmaleate + H2O (R04001, EC 4.2.1.33). Catalysed by 3-isopropylmalate/(R)-2-methylmalate dehydratase large subunit: A4U42_05585; 3-isopropylmalate/(R)-2-methylmalate dehydratase small subunit: leuD.
3. (2R,3S)-3-Isopropylmalate => 4-Methyl-2-oxopentanoate. (2R,3S)-3-Isopropylmalate + NAD+ <=> (2S)-2-Isopropyl-3-oxosuccinate + NADH + H+ (R04426, EC 1.1.1.85). Catalysed by 3-isopropylmalate dehydrogenase: A4U42_05580. Then: 4-Methyl-2-oxopentanoate + CO2 <=> (2S)-2-Isopropyl-3-oxosuccinate (R01652). Non-enzymatic.

## Reaction sequence 3 (genes listed for only part of it)
1. Pyruvate => (R)-2-Methylmalate. Reaction R07399. No gene is listed for this step.
2. (R)-2-Methylmalate => 2-Methylmaleate. (R)-2-Methylmalate <=> 2-Methylmaleate + H2O (R03896, EC 4.2.1.35). Catalysed by 3-isopropylmalate/(R)-2-methylmalate dehydratase large subunit: A4U42_05585; 3-isopropylmalate/(R)-2-methylmalate dehydratase small subunit: leuD.
3. 2-Methylmaleate => D-erythro-3-Methylmalate. 2-Methylmaleate + H2O <=> D-erythro-3-Methylmalate (R03898, EC 4.2.1.35). Catalysed by 3-isopropylmalate/(R)-2-methylmalate dehydratase large subunit: A4U42_05585; 3-isopropylmalate/(R)-2-methylmalate dehydratase small subunit: leuD.
4. D-erythro-3-Methylmalate => 2-Oxobutanoate. 2-Oxobutanoate + CO2 + NADH + H+ <=> D-erythro-3-Methylmalate + NAD+ (R00994, EC 1.1.1.85). Catalysed by 3-isopropylmalate dehydrogenase: A4U42_05580.

## Further reactions
  L-Threonine => 2-Oxobutanoate. L-Threonine <=> 2-Oxobutanoate + Ammonia (R00996, EC 4.3.1.19). Catalysed by threonine dehydratase: A4U42_07725.
  3-Methyl-2-oxobutanoic acid <=> L-Valine. L-Valine + Pyruvate <=> 3-Methyl-2-oxobutanoic acid + L-Alanine (R01215, EC 2.6.1.66). Catalysed by valine--pyruvate aminotransferase: avtA (A4U42_09320); alanine-synthesizing transaminase: A4U42_01920.
  L-Leucine <=> 4-Methyl-2-oxopentanoate. L-Leucine + 2-Oxoglutarate <=> 4-Methyl-2-oxopentanoate + L-Glutamate (R01090, EC 2.6.1.42). Catalysed by branched-chain amino acid aminotransferase: A4U42_07735, A4U42_20760.

This pathway is Valine, leucine and isoleucine biosynthesis - Dickeya solani IPO 2222.
KEGG pathway dso00290
Class: Metabolism > Amino acid metabolism

## Modules complete in this genome
  Valine/isoleucine biosynthesis, pyruvate => valine / 2-oxobutanoate => isoleucine (M00019)
  Isoleucine biosynthesis, threonine => 2-oxobutanoate => isoleucine (M00570)
  Leucine biosynthesis, 2-oxoisovalerate => 2-oxoisocaproate (M00432)
